A KEGG organism pathway
Organism: Megamonas funiformis (Prokaryotes > Bacteria > other Bacillota > Megamonas)
Projected from a reference pathway through KEGG orthologs, so not all of it need apply to this organism.

[Genes]
rpoD (GXM21_01640): RNA polymerase sigma factor RpoD [K03086]
rpoN (GXM21_12075): RNA polymerase factor sigma-54 [K03092]

This pathway is Flagellar assembly - Megamonas funiformis.
KEGG pathway mfun02040
Class: Cellular Processes > Cell motility
